L-arginine biosynthesis in Marinomonas arctica

Class: Amino-acid biosynthesis. Proteins placed by automatic annotation (unreviewed entries).

Sub-pathway: N(2)-acetyl-L-ornithine from L-glutamate
Step 1 of 4: amino-acid N-acetyltransferase (EC 2.3.1.1). Genes: argA (IBG28_04325, A0A7H1J8Q9)
  L-glutamate + acetyl-CoA = N-acetyl-L-glutamate + CoA + H(+) [RHEA:24292]
Step 1 of 4: amino-acid N-acetyltransferase (EC 2.3.1.1); glutamate N-acetyltransferase (EC 2.3.1.35). Genes: argJ (IBG28_11875, A0A7H1J1Q9)
  L-glutamate + acetyl-CoA = N-acetyl-L-glutamate + CoA + H(+) [RHEA:24292]
  N(2)-acetyl-L-ornithine + L-glutamate = N-acetyl-L-glutamate + L-ornithine [RHEA:15349]
Step 2 of 4: acetylglutamate kinase (EC 2.7.2.8). Genes: argB (IBG28_02605, A0A7H1J7V1)
  N-acetyl-L-glutamate + ATP = N-acetyl-L-glutamyl 5-phosphate + ADP [RHEA:14629]
Step 3 of 4: N-acetyl-gamma-glutamyl-phosphate reductase (EC 1.2.1.38). Genes: argC (IBG28_14085, A0A7H1J2W5)
  N-acetyl-L-glutamate 5-semialdehyde + phosphate + NADP(+) = N-acetyl-L-glutamyl 5-phosphate + NADPH + H(+) [RHEA:21588]
Step 4 of 4: acetylornithine transaminase (EC 2.6.1.11). Genes: argD (IBG28_04360, A0A7H1J8R6)
  N(2)-acetyl-L-ornithine + 2-oxoglutarate = N-acetyl-L-glutamate 5-semialdehyde + L-glutamate [RHEA:18049]

Sub-pathway: carbamoyl phosphate from bicarbonate
Step 1 of 1: carbamoyl-phosphate synthase (glutamine-hydrolyzing) (EC 6.3.5.5). Genes: carA (IBG28_18925, A0A7H1J5D2)
  hydrogencarbonate + L-glutamine + 2 ATP + H2O = carbamoyl phosphate + L-glutamate + 2 ADP + phosphate + 2 H(+) [RHEA:18633]
  L-glutamine + H2O = L-glutamate + NH4(+) [RHEA:15889]
Step 1 of 1: carbamoyl-phosphate synthase (glutamine-hydrolyzing) (EC 6.3.5.5); carbamoyl-phosphate synthase (ammonia) (EC 6.3.4.16). Genes: carB (IBG28_18920, A0A7H1J5D1)
  hydrogencarbonate + L-glutamine + 2 ATP + H2O = carbamoyl phosphate + L-glutamate + 2 ADP + phosphate + 2 H(+) [RHEA:18633]
  hydrogencarbonate + NH4(+) + 2 ATP = carbamoyl phosphate + 2 ADP + phosphate + 2 H(+) [RHEA:18029]

Sub-pathway: L-arginine from L-ornithine and carbamoyl phosphate
Step 2 of 3: argininosuccinate synthase (EC 6.3.4.5). Genes: argG (IBG28_13905, A0A7H1J2T1)
  L-citrulline + L-aspartate + ATP = 2-(N(omega)-L-arginino)succinate + AMP + diphosphate + H(+) [RHEA:10932]
Step 3 of 3: argininosuccinate lyase (EC 4.3.2.1). Genes: argH (IBG28_16930, A0A7H1J4D0)
  2-(N(omega)-L-arginino)succinate = fumarate + L-arginine [RHEA:24020]
